fatty acid β-oxidation II (peroxisome)

Organism: Kalanchoe laxiflora
Source: KlaxifloraCyc enzyme list, placed on PMN pathways by enzyme name (computationally predicted pathway/genome database)

Identifier: PWY-5136
Synonyms: fatty acid β-oxidation II (plants)
Pathway class: Fatty Acid Degradation
Part of: superpathway of glyoxylate cycle and fatty acid degradation
Linked pathways: a (2E)-2-enoyl-CoA -> fatty acid β-oxidation III (unsaturated, odd number); a 2,3,4-saturated (3S)-3-hydroxyacyl-CoA -> unsaturated, even numbered fatty acid β-oxidation
Evidence in the reference record: computational

Summary (from the reference record of this pathway):
The major site for fatty acid β-oxidation in animal cells is the mitochondrion. In plant cells, on the other side, the major sites are the peroxisome and glyoxysome (a specialized peroxisome found only in germinating seeds). The mitochondrion is also active, but is most likely reponsible only for degradation of branched-chain fatty acids. Another major difference lies in the structure of the enzymes. In animal mitochondria each enzyme of β-oxidation is a separate soluble protein. In contrast, plant peroxisomes and glyoxysomes contain multifunctional proteins (MFP) that catalyze multiple steps of the pathway. The main biochemical difference between the animal and bacterial β-oxidation pathway (see fatty acid β-oxidation I (generic)) and the plant peroxisomal counterpart lies in the first step, which converts an acyl-CoA to a (2E)-2-enoyl-CoA. In bacteria or animal mitochondria, this reaction is catalyzed by acyl-CoA dehydrogenase. The electrons removed by the oxidation pass through the respiratory chain to oxygen, generating water as the final product. In plant peroxisomes, this reaction is catalyzed by short-chain acyl-CoA oxidase. The electrons pass directly to oxygen and produce hydrogen peroxide, which is immediately cleaved by peroxisomal catalases. It is still debated whether fatty acids are activated to acyl-CoAs prior or after their transportation into peroxisomes. Two peroxisomal acyl-CoA synthetases have been recently identified and characterized from Arabidopsis thaliana [PMID 12366803]. Both enzymes are able to activate the full spectrum of fatty acids naturally found in the seed, and both genes are strongly induced during seed germination. These observations suggest that the two peroxisomal enzymes are involved in the fatty acid β-oxidation pathway.

Steps:
1. a 2,3,4-saturated fatty acid + coenzyme A + ATP => a 2,3,4-saturated fatty acyl CoA + diphosphate + AMP (EC 6.2.1; ACYLCOASYN-RXN)
   no enzyme is linked to this step in the database
2. a 2,3,4-saturated fatty acyl CoA + dioxygen => a (2E)-2-enoyl-CoA + hydrogen peroxide (EC 1.3.3.6; RXN-11026)
   enzyme: acyl-CoA oxidase, encoded by Kalax.0107s0087, Kalax.0696s0008, Kalax.0907s0013, Kalax.1515s0003, Kalax.0496s0019, Kalax.0320s0003, Kalax.1312s0004, Kalax.0541s0033, Kalax.0419s0026, Kalax.0071s0029
3. a (2E)-2-enoyl-CoA + H2O <=> a 2,3,4-saturated (3S)-3-hydroxyacyl-CoA (EC 4.2.1.17; ENOYL-COA-HYDRAT-RXN)
   enzyme: enoyl-CoA hydratase, encoded by Kalax.0550s0017, Kalax.1194s0009, Kalax.0086s0100, Kalax.0060s0130, Kalax.0105s0066, Kalax.0192s0054, Kalax.0011s0107, Kalax.0657s0004
4. a 2,3,4-saturated (3S)-3-hydroxyacyl-CoA + NAD+ <=> a 2,3,4-saturated 3-oxoacyl-CoA + NADH + H+ (EC 1.1.1.35; OHACYL-COA-DEHYDROG-RXN)
   enzyme: 3-hydroxyacyl-CoA dehydrogenase, encoded by Kalax.0550s0017, Kalax.1194s0009, Kalax.0060s0130, Kalax.0192s0054, Kalax.0011s0107, Kalax.0657s0004
5. a 2,3,4-saturated 3-oxoacyl-CoA + coenzyme A => a 2,3,4-saturated fatty acyl CoA + acetyl-CoA (EC 2.3.1.16; KETOACYLCOATHIOL-RXN)
   enzyme: Acetyl-CoA C-acyltransferase, encoded by Kalax.0147s0026, Kalax.0791s0010, Kalax.0693s0020, Kalax.0280s0017, Kalax.0091s0030, Kalax.0065s0104

Genes (24): Kalax.0107s0087, Kalax.0696s0008, Kalax.0907s0013, Kalax.1515s0003, Kalax.0496s0019, Kalax.0320s0003, Kalax.1312s0004, Kalax.0541s0033, Kalax.0419s0026, Kalax.0071s0029, Kalax.0550s0017, Kalax.1194s0009, Kalax.0086s0100, Kalax.0060s0130, Kalax.0105s0066, Kalax.0192s0054, Kalax.0011s0107, Kalax.0657s0004, Kalax.0147s0026, Kalax.0791s0010, Kalax.0693s0020, Kalax.0280s0017, Kalax.0091s0030, Kalax.0065s0104
